Coenzyme A biosynthesis in Halothermothrix orenii H 168

Class: Cofactor biosynthesis. Proteins placed by automatic annotation (unreviewed entries).

Sub-pathway: CoA from (R)-pantothenate
Step 3 of 5: phosphopantothenoylcysteine decarboxylase (EC 4.1.1.36); phosphopantothenate--cysteine ligase (CTP) (EC 6.3.2.5). Genes: coaBC (Hore_09830, B8CWS0)
  N-[(R)-4-phosphopantothenoyl]-L-cysteine + H(+) = (R)-4'-phosphopantetheine + CO2 [RHEA:16793]
  (R)-4'-phosphopantothenate + L-cysteine + CTP = N-[(R)-4-phosphopantothenoyl]-L-cysteine + CMP + diphosphate + H(+) [RHEA:19397]
Step 4 of 5: pantetheine-phosphate adenylyltransferase (EC 2.7.7.3). Genes: coaD (Hore_10140, B8CWV1)
  (R)-4'-phosphopantetheine + ATP + H(+) = 3'-dephospho-CoA + diphosphate [RHEA:19801]
Step 5 of 5: dephospho-CoA kinase (EC 2.7.1.24). Genes: mgsA (Hore_04890, B8D220)
  3'-dephospho-CoA + ATP = ADP + CoA + H(+) [RHEA:18245]
